Nitrogen metabolism - Mus pahari (shrew mouse)
KEGG pathway mpah00910
Organism: Mus pahari (shrew mouse) (Eukaryotes > Animals > Mammals > Rodents)
Genes are placed on KEGG's reference pathway by orthology. The organism may not use every step.
Class: Metabolism > Energy metabolism

Reactions:
- Ammonia => Carbamoyl phosphate. 2 ATP + Ammonia + CO2 + H2O <=> 2 ADP + Orthophosphate + Carbamoyl phosphate (R00149, EC 6.3.4.16). Catalysed by carbamoyl-phosphate synthase (ammonia): Cps1 (110322614).
- Ammonia => L-Glutamine. ATP + L-Glutamate + Ammonia <=> ADP + Orthophosphate + L-Glutamine (R00253, EC 6.3.1.2). Catalysed by glutamine synthetase: Glul (110321391).
- L-Glutamate <=> Ammonia. L-Glutamate + NAD+ + H2O <=> 2-Oxoglutarate + Ammonia + NADH + H+ (R00243, EC 1.4.1.3). Catalysed by glutamate dehydrogenase (NAD(P)+): Glud1 (110325247).
- L-Glutamate <=> Ammonia. L-Glutamate + NADP+ + H2O <=> 2-Oxoglutarate + Ammonia + NADPH + H+ (R00248, EC 1.4.1.3). Catalysed by glutamate dehydrogenase (NAD(P)+): Glud1.
- CO2 => HCO3-. HCO3- + H+ <=> CO2 + H2O (R10092, EC 4.2.1.1). Catalysed by carbonic anhydrase: Ca8 (110338834), Ca9 (110338859), Ca5b (110313968), Ca12 (110328106), Ca7 (110337563), Ca5a (110337624), Ca14 (110320003), Ca6 (110323739), 110320215, 110330024, Ca3 (110320402), Ca13 (110320471); carbonic anhydrase 2: Ca2 (110320114); carbonic anhydrase 4: Ca4 (110332647).
